Cyanoamino acid metabolism - Chryseobacterium oryzae
KEGG pathway corz00460
Organism: Chryseobacterium oryzae (Prokaryotes > Bacteria > Bacteroidota > Chryseobacterium)
The steps and any description are KEGG's general ones. This genome's genes are matched to them by orthology.
Class: Metabolism > Metabolism of other amino acids

[Reactions]
* L-Asparagine => L-Aspartate. L-Asparagine + H2O <=> L-Aspartate + Ammonia (R00485, EC 3.5.1.1). Catalysed by L-asparaginase: MTP08_03305; L-asparaginase / beta-aspartyl-peptidase: MTP08_05265.
* 3-Cyano-L-alanine => gamma-Glutamyl-beta-cyanoalanine. 3-Cyano-L-alanine + L-Glutamate <=> gamma-Glutamyl-beta-cyanoalanine + H2O (R03970, EC 2.3.2.2). Catalysed by gamma-glutamyltranspeptidase / glutathione hydrolase: ggt (MTP08_04465).
* 3-Aminopropiononitrile => gamma-Glutamyl-beta-aminopropiononitrile. 3-Aminopropiononitrile + L-Glutamate <=> gamma-Glutamyl-beta-aminopropiononitrile + H2O (R03971, EC 2.3.2.2). Catalysed by gamma-glutamyltranspeptidase / glutathione hydrolase: ggt.
* Dhurrin => (S)-4-Hydroxymandelonitrile. Dhurrin + H2O <=> (S)-4-Hydroxymandelonitrile + beta-D-Glucose (R10035, EC 3.2.1.21). Catalysed by beta-glucosidase: MTP08_08915.
* Glycine <=> L-Serine. 5,10-Methylenetetrahydrofolate + Glycine + H2O <=> Tetrahydrofolate + L-Serine (R00945, EC 2.1.2.1). Catalysed by glycine hydroxymethyltransferase: MTP08_03685.
* Prunasin => Mandelonitrile. Prunasin + H2O <=> Mandelonitrile + D-Glucose (R02558, EC 3.2.1.21). Catalysed by beta-glucosidase: MTP08_08915.
* Amygdalin => Prunasin. Prunasin + D-Glucose <=> Amygdalin + H2O (R02985, EC 3.2.1.21). Catalysed by beta-glucosidase: MTP08_08915.
* Lotaustralin => (2R)-2-Hydroxy-2-methylbutanenitrile. Lotaustralin + H2O <=> (2R)-2-Hydroxy-2-methylbutanenitrile + beta-D-Glucose (R10039, EC 3.2.1.21). Catalysed by beta-glucosidase: MTP08_08915.
* Linamarin => Acetone cyanohydrin. Linamarin + H2O <=> Acetone cyanohydrin + beta-D-Glucose (R10040, EC 3.2.1.21). Catalysed by beta-glucosidase: MTP08_08915.
